Organism: Eisenbergiella porci. Proteins placed by automatic annotation (unreviewed entries).

Sub-pathway: 7,8-dihydroneopterin triphosphate from GTP
Step 1 of 1: GTP cyclohydrolase I (EC 3.5.4.16). Genes: folE (FYJ45_09230, A0A6N7VZN7)
  GTP + H2O = 7,8-dihydroneopterin 3'-triphosphate + formate + H(+) [RHEA:17473]

Pathway: 7,8-dihydroneopterin triphosphate biosynthesis (cofactor biosynthesis) in Eisenbergiella porci.
